L-serine biosynthesis in Pandoraea morbifera

Class: Amino-acid biosynthesis. Proteins placed by automatic annotation (unreviewed entries).

Sub-pathway: L-serine from 3-phospho-D-glycerate
Step 2 of 3: phosphoserine transaminase (EC 2.6.1.52). Genes: serC (PMO31116_02892, A0A5E4W0W5)
  O-phospho-L-serine + 2-oxoglutarate = 3-phosphooxypyruvate + L-glutamate [RHEA:14329]
  4-(phosphooxy)-L-threonine + 2-oxoglutarate = (R)-3-hydroxy-2-oxo-4-phosphooxybutanoate + L-glutamate [RHEA:16573]
Step 3 of 3: phosphoserine phosphatase (EC 3.1.3.3). Genes: PMO31116_00561 (A0A5E4S7K2)
  O-phospho-L-serine + H2O = L-serine + phosphate [RHEA:21208]
  O-phospho-D-serine + H2O = D-serine + phosphate [RHEA:24873]
